Waardenburg Syndrome Type 2F
Mus musculus, Rat Genome Database disease ontology annotations

Waardenburg Syndrome characterized by congenital or neonatal-onset sensorineural hearing loss and altered pigmentation of the iris, hair, and skin. Caused by homozygous mutation in the KITLG gene on chromosome 12q21.

Identifier: DOID:9000750
Synonyms: WAARDENBURG SYNDROME 2F; WAARDENBURG SYNDROME, IIA 2F; WS2F
Parent terms: is a Waardenburg Syndrome Type 2
Evidence codes: ISO sequence orthology

Genes annotated directly (2):
- Kitl (kit ligand): ISO from OMIM; ISO from ClinVar PMID:16199547
- Mtfmt (mitochondrial methionyl-tRNA formyltransferase): ISO from ClinVar PMID:25741868
